Organism: Corynebacterium epidermidicanis. Proteins placed by automatic annotation (unreviewed entries).

Sub-pathway: L-threonine from L-aspartate
Step 1 of 5: aspartate kinase (EC 2.7.2.4). Genes: lysC (CEPID_01255, A0A0G3GRH8)
  L-aspartate + ATP = 4-phospho-L-aspartate + ADP [RHEA:23776]
Step 2 of 5: aspartate-semialdehyde dehydrogenase (EC 1.2.1.11). Genes: asd (CEPID_01260, A0A0G3GLZ8)
  L-aspartate 4-semialdehyde + phosphate + NADP(+) = 4-phospho-L-aspartate + NADPH + H(+) [RHEA:24284]
Step 3 of 5: homoserine dehydrogenase (EC 1.1.1.3). Genes: hom (CEPID_04995, A0A0G3GTJ0)
  L-homoserine + NAD(+) = L-aspartate 4-semialdehyde + NADH + H(+) [RHEA:15757]
  L-homoserine + NADP(+) = L-aspartate 4-semialdehyde + NADPH + H(+) [RHEA:15761]
Step 4 of 5: homoserine kinase (EC 2.7.1.39). Genes: thrB (CEPID_05005, A0A0G3GQN4)
  L-homoserine + ATP = O-phospho-L-homoserine + ADP + H(+) [RHEA:13985]
Step 5 of 5: threonine synthase (EC 4.2.3.1). Genes: thrC (CEPID_05000, A0A0G3GNZ2)
  O-phospho-L-homoserine + H2O = L-threonine + phosphate [RHEA:10840]

Pathway: L-threonine biosynthesis (amino-acid biosynthesis) in Corynebacterium epidermidicanis.
